7,8-dihydroneopterin triphosphate biosynthesis in Paenibacillus lutrae

Class: Cofactor biosynthesis. Proteins placed by automatic annotation (unreviewed entries).

Sub-pathway: 7,8-dihydroneopterin triphosphate from GTP
Step 1 of 1: GTP cyclohydrolase I (EC 3.5.4.16). Genes: folE (EDM21_09545, A0A7X3FHI9)
  GTP + H2O = 7,8-dihydroneopterin 3'-triphosphate + formate + H(+) [RHEA:17473]
